# Ether lipid metabolism - Alligator sinensis (Chinese alligator)
KEGG pathway asn00565
Organism: Alligator sinensis (Chinese alligator) (Eukaryotes > Animals > Reptiles > Crocodylia)
Genes are placed on KEGG's reference pathway by orthology. The organism may not use every step.
Class: Metabolism > Lipid metabolism

Sulfoglycolipids biosynthesis, ceramide/1-alkyl-2-acylglycerol => sulfatide/seminolipid (module M00067, complete in this genome)
Step 1: N-Acylsphingosine => Galactosylceramide. UDP-alpha-D-galactose + N-Acylsphingosine <=> UDP + Galactosylceramide (R01500, EC 2.4.1.47). Catalysed by ceramide galactosyltransferase: UGT8 (102382334), 102384980.
Step 2: Galactosylceramide => Sulfatide. 3'-Phosphoadenylyl sulfate + Galactosylceramide <=> Adenosine 3',5'-bisphosphate + Sulfatide (R04017, EC 2.8.2.11). Catalysed by galactosylceramide sulfotransferase: GAL3ST1 (102371784).
Step 3: New starting compound: 1-Alkyl-2-acylglycerol => Galactosyl-1-alkyl-2-acylglycerol. 1-Alkyl-2-acylglycerol + UDP-alpha-D-galactose <=> Galactosyl-1-alkyl-2-acylglycerol + UDP (R10804, EC 2.4.1.47). Catalysed by ceramide galactosyltransferase: UGT8, 102384980.
Step 4: Galactosyl-1-alkyl-2-acylglycerol => Seminolipid. 3'-Phosphoadenylyl sulfate + Galactosyl-1-alkyl-2-acylglycerol <=> Adenosine 3',5'-bisphosphate + Seminolipid (R10805, EC 2.8.2.11). Catalysed by galactosylceramide sulfotransferase: GAL3ST1.

Further reactions
* 1-(1-Alkenyl)-sn-glycero-3-phosphocholine => sn-Glycero-3-phosphocholine. 1-(1-Alkenyl)-sn-glycero-3-phosphocholine + H2O <=> Aldehyde + sn-Glycero-3-phosphocholine (R02745, EC 3.3.2.2). Catalysed by alkenylglycerophosphocholine hydrolase: TMEM86A (102384193), TMEM86B (102387730).
* sn-Glycero-3-phosphoethanolamine => 1-(1-Alkenyl)-sn-glycero-3-phosphoethanolamine. 1-(1-Alkenyl)-sn-glycero-3-phosphoethanolamine + H2O <=> Aldehyde + sn-Glycero-3-phosphoethanolamine (R03415, EC 3.3.2.2). Catalysed by alkenylglycerophosphocholine hydrolase: TMEM86A, TMEM86B.
* 1-(1-Alkenyl)-sn-glycero-3-phosphoethanolamine => O-1-Alk-1-enyl-2-acyl-sn-glycero-3-phosphoethanolamine. Acyl-CoA + 1-(1-Alkenyl)-sn-glycero-3-phosphoethanolamine <=> CoA + O-1-Alk-1-enyl-2-acyl-sn-glycero-3-phosphoethanolamine (R04413, EC 2.3.1.121). Catalysed by lysophospholipid acyltransferase: LPCAT4 (102382492).
* O-1-Alk-1-enyl-2-acyl-sn-glycero-3-phosphoethanolamine => 1-(1-Alkenyl)-sn-glycero-3-phosphoethanolamine. O-1-Alk-1-enyl-2-acyl-sn-glycero-3-phosphoethanolamine + H2O <=> 1-(1-Alkenyl)-sn-glycero-3-phosphoethanolamine + Carboxylate (R07379, EC 3.1.1.4). Catalysed by secretory phospholipase A2: 102368598, 102372245, 102373710, PLA2G1B (102374548), 102375479, 102375729, PLA2G12B (102375888), PLA2G3 (102382185), PLA2G10 (102383836), PLA2G12A (102388107); phospholipase B1, membrane-associated: PLB1 (102371440); cytosolic phospholipase A2: PLA2G4A (102368866), 102377714, 102383974, 102384716, 102384971, 102385224, 102385462, PLA2G4C (102385470), 102385707, 102385959, 102386211, 102386454, 102387013, 112548143; HRAS-like suppressor 3: 102368407, 102368654, 102371845, 102376076, 102382502.
* 1-(1-Alkenyl)-sn-glycero-3-phosphoethanolamine => 1-(1-Alkenyl)-sn-glycerol. 1-(1-Alkenyl)-sn-glycero-3-phosphoethanolamine + H2O <=> 1-(1-Alkenyl)-sn-glycerol + Ethanolamine phosphate (R07380, EC 3.1.4.-). Catalysed by ectonucleotide pyrophosphatase/phosphodiesterase family member 6: ENPP6 (102379775).
* 1-(1-Alkenyl)-sn-glycero-3-phosphoethanolamine => 1-(1-Alkenyl)-sn-glycero-3-phosphate. 1-(1-Alkenyl)-sn-glycero-3-phosphoethanolamine + H2O <=> 1-(1-Alkenyl)-sn-glycero-3-phosphate + Ethanolamine (R07388, EC 3.1.4.39). Catalysed by ectonucleotide pyrophosphatase/phosphodiesterase family member 2: ENPP2 (102388354); lysophospholipase D: GDPD1 (102382354).
* O-1-Alk-1-enyl-2-acyl-sn-glycero-3-phosphoethanolamine <=> 1-Alkenyl-2-acylglycerol. O-1-Alk-1-enyl-2-acyl-sn-glycero-3-phosphoethanolamine + CMP <=> 1-Alkenyl-2-acylglycerol + CDP-ethanolamine (R07384, EC 2.7.8.1). Catalysed by ethanolaminephosphotransferase: SELENOI (102381924), 102387428; choline/ethanolamine phosphotransferase: CEPT1 (102368380).
* O-1-Alk-1-enyl-2-acyl-sn-glycero-3-phosphoethanolamine => 2-Acyl-1-(1-alkenyl)-sn-glycero-3-phosphate. O-1-Alk-1-enyl-2-acyl-sn-glycero-3-phosphoethanolamine + H2O <=> 2-Acyl-1-(1-alkenyl)-sn-glycero-3-phosphate + Ethanolamine (R07385, EC 3.1.4.4). Catalysed by phospholipase D1/2: PLD1 (102371892); phospholipase D3/4: PLD4 (102373519), PLD3 (102374006), 102377759.
* 1-Alkyl-2-acetyl-sn-glycerol => 2-Acetyl-1-alkyl-sn-glycero-3-phosphocholine. CDP-choline + 1-Alkyl-2-acetyl-sn-glycerol <=> CMP + 2-Acetyl-1-alkyl-sn-glycero-3-phosphocholine (R04321, EC 2.7.8.2). Catalysed by diacylglycerol cholinephosphotransferase: CHPT1 (102382218); choline/ethanolamine phosphotransferase: CEPT1.
* 2-Acetyl-1-alkyl-sn-glycero-3-phosphocholine => 1-Organyl-2-lyso-sn-glycero-3-phosphocholine. 2-Acetyl-1-alkyl-sn-glycero-3-phosphocholine + H2O <=> 1-Organyl-2-lyso-sn-glycero-3-phosphocholine + Acetate (R04452, EC 3.1.1.47). Catalysed by platelet-activating factor acetylhydrolase: PLA2G7 (102367961), PAFAH2 (102377087); platelet-activating factor acetylhydrolase IB subunit alpha: PAFAH1B1 (102379158); platelet-activating factor acetylhydrolase IB subunit beta/gamma: PAFAH1B2 (102369578).
* 1-Organyl-2-lyso-sn-glycero-3-phosphocholine => 2-Acetyl-1-alkyl-sn-glycero-3-phosphocholine. Acetyl-CoA + 1-Organyl-2-lyso-sn-glycero-3-phosphocholine <=> CoA + 2-Acetyl-1-alkyl-sn-glycero-3-phosphocholine (R03437, EC 2.3.1.67). Catalysed by lysophosphatidylcholine acyltransferase / lyso-PAF acetyltransferase: LPCAT2 (102376020), LPCAT1 (102379638); lysophospholipid acyltransferase: LPCAT4.
* 1-Organyl-2-lyso-sn-glycero-3-phosphocholine => 1-Radyl-2-acyl-sn-glycero-3-phosphocholine. Acyl-CoA + 1-Organyl-2-lyso-sn-glycero-3-phosphocholine <=> CoA + 1-Radyl-2-acyl-sn-glycero-3-phosphocholine (R03438, EC 2.3.1.23). Catalysed by lysophosphatidylcholine acyltransferase / lyso-PAF acetyltransferase: LPCAT2, LPCAT1.
* 1-Radyl-2-acyl-sn-glycero-3-phosphocholine => 1-Organyl-2-lyso-sn-glycero-3-phosphocholine. 1-Radyl-2-acyl-sn-glycero-3-phosphocholine + H2O <=> 1-Organyl-2-lyso-sn-glycero-3-phosphocholine + Carboxylate (R07387, EC 3.1.1.4). Catalysed by secretory phospholipase A2: 102368598, 102372245, 102373710, PLA2G1B, 102375479, 102375729, PLA2G12B, PLA2G3, PLA2G10, PLA2G12A; phospholipase B1, membrane-associated: PLB1; cytosolic phospholipase A2: PLA2G4A, 102377714, 102383974, 102384716, 102384971, 102385224, 102385462, PLA2G4C, 102385707, 102385959, 102386211, 102386454, 102387013, 112548143; HRAS-like suppressor 3: 102368407, 102368654, 102371845, 102376076, 102382502.
* 2-Acyl-1-alkyl-sn-glycero-3-phosphate => 1-Alkyl-2-acylglycerol. 2-Acyl-1-alkyl-sn-glycero-3-phosphate + H2O <=> 1-Alkyl-2-acylglycerol + Orthophosphate (R04162, EC 3.1.3.4). Catalysed by phospholipid phosphatase: PLPP3 (102371394), 102383543, PLPP2 (102384747), PLPP1 (102385252).
* 1-Alkyl-2-acylglycerol => 1-Alkyl-2-acylglycerophosphoethanolamine. CDP-ethanolamine + 1-Alkyl-2-acylglycerol <=> CMP + 1-Alkyl-2-acylglycerophosphoethanolamine (R06364, EC 2.7.8.1). Catalysed by ethanolaminephosphotransferase: SELENOI, 102387428; choline/ethanolamine phosphotransferase: CEPT1.
* 1-Alkyl-2-acylglycerophosphoethanolamine => O-1-Alk-1-enyl-2-acyl-sn-glycero-3-phosphoethanolamine. 1-Alkyl-2-acylglycerophosphoethanolamine + 2 Ferrocytochrome b5 + Oxygen + 2 H+ <=> O-1-Alk-1-enyl-2-acyl-sn-glycero-3-phosphoethanolamine + 2 Ferricytochrome b5 + 2 H2O (R04571, EC 1.14.19.77). Catalysed by plasmanylethanolamine desaturase: PEDS1 (102381373).
* 1-Alkyl-2-acylglycerol => 1-Radyl-2-acyl-sn-glycero-3-phosphocholine. 1-Alkyl-2-acylglycerol + CDP-choline <=> 1-Radyl-2-acyl-sn-glycero-3-phosphocholine + CMP (R07389, EC 2.7.8.2). Catalysed by diacylglycerol cholinephosphotransferase: CHPT1; choline/ethanolamine phosphotransferase: CEPT1.
* Acylglycerone phosphate => O-Alkylglycerone phosphate. Acylglycerone phosphate + Long-chain alcohol <=> O-Alkylglycerone phosphate + Long-chain acid anion (R04311, EC 2.5.1.26). Catalysed by alkyldihydroxyacetonephosphate synthase: AGPS (102381502).

Modules complete in this genome
* Sulfoglycolipids biosynthesis, ceramide/1-alkyl-2-acylglycerol => sulfatide/seminolipid (M00067)
